Organism: Streptomyces taklimakanensis. Proteins placed by automatic annotation (unreviewed entries).

Other members. Genes: F0L17_01685 (A0A6G2B6G3), F0L17_01705 (A0A6G2B722), F0L17_19900 (A0A6G2BGD1), F0L17_24995 (A0A6G2BJ41)

Pathway: mycobactin biosynthesis (siderophore biosynthesis) in Streptomyces taklimakanensis.
